One subsystem of Gemmobacter-aquarius (paromita98/RECONSTRUCTION-OF-GENOME-SCALE-METABOLIC-MODEL), a genome-scale metabolic model of Paragemmobacter aquarius: 3 reactions and 2 genes.

1. D-mannose-6-phosphate aldose-ketose-isomerase, EC 5.3.1.8
   D-mannose-6-phosphate ⇌ D-fructose-6-phosphate  (cytosol)
   Genes: NZ_CP028919_1_126646_128046

2. D-Mannose 6-phosphate 1,6-phosphomutase, EC 5.4.2.8, 2.7.5.7
   D-mannose-6-phosphate ⇌ D-Mannose1-phosphate  (cytosol)
   Genes: NZ_CP028919_1_128076_129440

3. D-mannose-6-phosphate aldose-ketose-isomerase, EC 5.3.1.8
   D-mannose-6-phosphate ⇌ 6-O-phosphonato-beta-D-fructofuranose  (cytosol)
   Genes: NZ_CP028919_1_126646_128046

Genes: NZ_CP028919_1_126646_128046, NZ_CP028919_1_128076_129440

Subsystem: beta-1,4-D-mannosyl-N-acetyl-D-glucosamine degradation